Pathway: Protein export - Rhodococcus triatomae
KEGG pathway rtm03060
Organism: Rhodococcus triatomae (Prokaryotes > Bacteria > Actinomycetota > Rhodococcus)
The steps and any description are KEGG's general ones. This genome's genes are matched to them by orthology.
Class: Genetic Information Processing > Folding, sorting and degradation

The protein export is the active transport of proteins from the cytoplasm to the exterior of the cell, or to the periplasmic compartment in Gram-negative bacteria. The sec dependent pathway is the general protein export system that transports newly synthesized proteins into or across the cell membrane. The translocation channel is formed from a conserved trimeric membrane protein complex, called the Sec61/SecY complex. The twin-arginine translocation (Tat) pathway is another protein transport system that transports folded proteins in bacteria, archaea, and chloroplasts. Many Tat systems comprise three functionally different membrane proteins, TatA, TatB, and TatC, but TatA and TatE seem to have overlapping functions, with TatA having by far the more important role.

Genes
secY (G4H71_16775): preprotein translocase subunit SecY [K03076]
secE (G4H71_15985): preprotein translocase subunit SecE [K03073]
secG (G4H71_21035): preprotein translocase subunit SecG [K03075]
secD (G4H71_20680): protein translocase subunit SecD [K03072]
secF (G4H71_20685): protein translocase subunit SecF [K03074]
yajC (G4H71_20675): preprotein translocase subunit YajC [K03210]
yidC (G4H71_10105): membrane protein insertase YidC [K03217]
secA (G4H71_17850): preprotein translocase subunit SecA [K03070; EC 7.4.2.8]
ffh (G4H71_19030): signal recognition particle protein [K03106; EC 3.6.5.4]
ffs (G4H71_08595): signal recognition particle sRNA small type [K01983]
ftsY (G4H71_19010): signal recognition particle-docking protein FtsY [K03110]
G4H71_00995: ArsA family ATPase [K01551; EC 7.3.2.7, 7.3.-.-]
arsA (G4H71_14195): arsenical pump-driving ATPase [K01551; EC 7.3.2.7, 7.3.-.-]
G4H71_18385: Sec-independent protein translocase TatA [K03116]
G4H71_21815: Sec-independent protein translocase subunit TatA [K03116]
tatB (G4H71_03660): Sec-independent protein translocase subunit TatB [K03117]
G4H71_18375: preprotein translocase [K03117]
tatC (G4H71_18380): twin-arginine translocase subunit TatC [K03118]
tatC (G4H71_21810): twin-arginine translocase subunit TatC [K03118]
lepB (G4H71_19090): signal peptidase I [K03100; EC 3.4.21.89]
G4H71_00780: signal peptidase II [K03101; EC 3.4.23.36]
G4H71_13405: signal peptidase I [K13280; EC 3.4.21.89]
